Organism: Oryza sativa ssp. indica
Source: MapMan bin assignment (PLAZA 5.0)

Genes assigned to this bin (1):
- OsR498G0714894000.01

MapMan bin: Chromatin organisation > nucleosome remodeling > CHD chromatin remodeling activities > CHD1-type chromatin remodeling factor (CHR5)
Identifier: 12.4.7.1
Parent bin: Chromatin organisation > nucleosome remodeling > CHD chromatin remodeling activities
